DNA replication Initiation

Organism: Fragaria vesca
Source: Plant Reactome R-FVE-9675824; GO: DNA replication initiation (GO:0006270)

Inferred computationally, by protein orthology, from the curated rice pathway; names of forms and residue numbers follow that pathway's proteins.

Parent pathway: Synthesis of DNA

Steps (the source gives no order):

1. MCM2-7 mediated fork unwinding
Inputs: Replication Fork
Outputs: Unwound Replication Fork
Compartment: nucleoplasm
Catalysed by: MCM2-7, helicase activity
Where:
  MCM2-7 = complex of 4 mrna09581.1-v1.0-hybrid, mrna30575.1-v1.0-hybrid, mrna01614.1-v1.0-hybrid
Follows, from another pathway: Loading of MCM2-7 (in Assembly of pre-replication complex)
Leads on, in another pathway, to: Leading strand synthesis; Lagging strand synthesis

2. Synthesis of 20 nucelotide primer at origin
Inputs: RNA primer:origin duplex:DNA polymerase alpha:primase complex + dATP + dCTP + dGTP + dTTP
Outputs: RNA primer:origin duplex:DNA primer
Compartment: nucleoplasm
Catalysed by: DNA polymerase alpha:primase, DNA-directed DNA polymerase activity (EC 2.7.7.7)
Where:
  RNA primer:origin duplex:DNA polymerase alpha:primase complex = complex of RNA primer, origin of replication, DNA polymerase alpha:primase
  DNA polymerase alpha:primase = complex of mrna22034.1-v1.0-hybrid, Ghost homologue of POLA2, Ghost homologue of POLA3, Ghost homologue of POLA4
  RNA primer:origin duplex:DNA primer = complex of DNA primer, RNA primer:origin duplex:DNA polymerase alpha:primase complex
Leads on, in another pathway, to: Binding of RFC (in Leading strand synthesis)

Participating genes (4): mrna01614.1-v1.0-hybrid, mrna09581.1-v1.0-hybrid, mrna22034.1-v1.0-hybrid, mrna30575.1-v1.0-hybrid